# Protein modification > glycosylation > O-linked glycosylation > hydroxyproline O-linked glycosylation > arabinosyltransferase (RRA)

Organism: Musa acuminata
Source: MapMan bin assignment (PLAZA 5.0)

Genes assigned to this bin (1):
- Ma06_g26580

Identifier: 18.1.2.1.4
Parent bin: Protein modification > glycosylation > O-linked glycosylation > hydroxyproline O-linked glycosylation
